Carbohydrate-active enzymes of one genome, by CAZy family (locus or protein name [GenBank protein]).
Glycoside Hydrolases (GH) in 73 proteins; GlycosylTransferases (GT) in 23 proteins; Polysaccharide Lyases (PL) in 2 proteins; Carbohydrate Esterases (CE) in 5 proteins; Carbohydrate-Binding Modules (CBM) in 7 proteins

GH1
  ESKCM18590_18840 [BHE80502.1]
  ESKCM18590_18750 [BHE80493.1]
  ESKCM18590_19650 [BHE80583.1]
  ESKCM18590_24640 [BHE81082.1]
  ESKCM18590_17110 [BHE80329.1]
  ESKCM18590_22300 [BHE80848.1]
  ESKCM18590_12570 [BHE79875.1]
  ESKCM18590_14450 [BHE80063.1]
  ESKCM18590_13090 [BHE79927.1]
GH2
  ESKCM18590_23610 [BHE80979.1]
  ESKCM18590_23620 [BHE80980.1]
GH3
  ESKCM18590_24220 [BHE81040.1]
  ESKCM18590_12560 [BHE79874.1]
  ESKCM18590_21900 [BHE80808.1]
  ESKCM18590_03750 [BHE78993.1]
  ESKCM18590_22280 [BHE80846.1]
GH4
  ESKCM18590_01780 [BHE78796.1]
  ESKCM18590_17120 [BHE80330.1]
GH13
  ESKCM18590_09580 [BHE79576.1]
  ESKCM18590_02530 [BHE78871.1]
  ESKCM18590_16870 [BHE80305.1]
  ESKCM18590_16860 [BHE80304.1]
  ESKCM18590_12420 [BHE79860.1]
GH20
  ESKCM18590_23930 [BHE81011.1]
  ESKCM18590_21890 [BHE80807.1]
GH23
  ESKCM18590_05540 [BHE79172.1]
  ESKCM18590_14710 [BHE80089.1]
GH25
  ESKCM18590_04520 [BHE79070.1]
  ESKCM18590_08970 [BHE79515.1]
GH28
  ESKCM18590_18000 [BHE80418.1]
GH31
  ESKCM18590_00670 (YicI) [BHE78685.1]
  ESKCM18590_24250 [BHE81043.1]
  ESKCM18590_23560 [BHE80974.1]
GH32
  ESKCM18590_21710 (SacA) [BHE80789.1]
GH36
  ESKCM18590_24070 [BHE81025.1]
  ESKCM18590_23670 [BHE80985.1]
  ESKCM18590_20640 [BHE80682.1]
  ESKCM18590_19660 [BHE80584.1]
GH38
  ESKCM18590_21910 [BHE80809.1]
  ESKCM18590_23820 [BHE81000.1]
  ESKCM18590_01380 [BHE78756.1]
GH42
  ESKCM18590_20630 (Gana_2) [BHE80681.1]
  ESKCM18590_04470 (Gana_1) [BHE79065.1]
  ESKCM18590_05830 [BHE79201.1]
GH43
  ESKCM18590_15400 (fragment) [BHE80158.1]
GH43+CBM91
  ESKCM18590_17960 [BHE80414.1]
GH43+GH43
  ESKCM18590_15410 (fragment) [BHE80159.1]
GH65
  ESKCM18590_00550 [BHE78673.1]
  ESKCM18590_23550 [BHE80973.1]
  ESKCM18590_17420 [BHE80360.1]
GH66
  ESKCM18590_02520 [BHE78870.1]
GH73
  ESKCM18590_09740 [BHE79592.1]
  ESKCM18590_10980 [BHE79716.1]
  ESKCM18590_12010 [BHE79819.1]
GH73+CBM50+CBM50+CBM50+CBM50+CBM50
  ESKCM18590_19190 [BHE80537.1]
GH88
  ESKCM18590_24230 [BHE81041.1]
  ESKCM18590_24470 [BHE81065.1]
GH92
  ESKCM18590_23850 [BHE81003.1]
GH105
  ESKCM18590_18010 [BHE80419.1]
  ESKCM18590_24700 [BHE81088.1]
GH113
  ESKCM18590_19710 [BHE80589.1]
GH125
  ESKCM18590_23830 [BHE81001.1]
GH151
  ESKCM18590_24260 [BHE81044.1]
  ESKCM18590_24100 [BHE81028.1]
GH154
  ESKCM18590_24110 [BHE81029.1]
  ESKCM18590_24460 [BHE81064.1]
  ESKCM18590_24410 [BHE81059.1]
GH170
  ESKCM18590_01550 [BHE78773.1]
  ESKCM18590_01840 [BHE78802.1]
  ESKCM18590_10830 [BHE79701.1]
GH172
  ESKCM18590_00230 [BHE78641.1]
GT2
  ESKCM18590_08940 [BHE79512.1]
  ESKCM18590_09060 [BHE79524.1]
  ESKCM18590_04360 (EpsE) [BHE79054.1]
  ESKCM18590_11630 [BHE79781.1]
GT4
  ESKCM18590_04370 [BHE79055.1]
  ESKCM18590_08910 [BHE79509.1]
  ESKCM18590_04350 [BHE79053.1]
  ESKCM18590_03950 [BHE79013.1]
  ESKCM18590_03930 [BHE79011.1]
  ESKCM18590_13410 [BHE79959.1]
  ESKCM18590_13400 [BHE79958.1]
  ESKCM18590_08920 [BHE79510.1]
  ESKCM18590_03890 [BHE79007.1]
GT5
  ESKCM18590_09560 (GlgA) [BHE79574.1]
GT26
  ESKCM18590_08890 [BHE79507.1]
GT28
  ESKCM18590_07700 (MurG) [BHE79388.1]
GT35
  ESKCM18590_09570 [BHE79575.1]
GT51
  ESKCM18590_19080 [BHE80526.1]
  ESKCM18590_08220 [BHE79440.1]
  ESKCM18590_11040 [BHE79722.1]
GT119
  ESKCM18590_03050 [BHE78923.1]
  ESKCM18590_10050 [BHE79623.1]
GT122
  ESKCM18590_04330 (fragment) [BHE79051.1]
PL33
  ESKCM18590_24430 [BHE81061.1]
  ESKCM18590_24130 [BHE81031.1]
CE4
  ESKCM18590_21590 [BHE80777.1]
CE7
  ESKCM18590_19730 [BHE80591.1]
CE8
  ESKCM18590_17980 (fragment) [BHE80416.1]
CE9
  ESKCM18590_09660 (NagA) [BHE79584.1]
CE12
  ESKCM18590_18110 [BHE80429.1]
CBM34+GH13
  ESKCM18590_16880 [BHE80306.1]
CBM48+GH13
  ESKCM18590_09530 (GlgB) [BHE79571.1]
CBM50
  ESKCM18590_17470 [BHE80365.1]
  ESKCM18590_14510 [BHE80069.1]
CBMnc+CBMnc
  ESKCM18590_19400 [BHE80558.1]

The entry described above is Enterococcus songbeiensis KCM18590.